One subsystem of synthetic bacterium JCVI-Syn3A (charlesrocabert/gbapy), a genome-scale metabolic model of synthetic bacterium JCVI-Syn3A: 19 reactions and 20 genes.

1. Acyl Carrier Protein Synthase, EC 2.7.8.7
   apoprotein (acyl carrier protein) + CoA → Acyl carrier protein + H+ + Adenosine 3',5'-bisphosphate  (cytosol)
   Genes: acpS [JCVISYN3A_0513] and acpA [JCVISYN3A_0621]

2. ACPPAT, EC 2.3.1.n2
   Acyl carrier protein + acyl phosphate ⇌ ACP-R + Phosphate  (cytosol)
   Genes: plsX [JCVISYN3A_0419]

3. 1-acylglycerol-3-phosphate O-acyltransferase, EC 2.3.1.51
   1-acyl-glycerol 3-phosphate + ACP-R → Acyl carrier protein + phosphatidic acid  (cytosol)
   Genes: plsC [JCVISYN3A_0512]

4. DASYN, EC 2.7.7.41
   CTP + H+ + phosphatidic acid → CDP-diacylglycerol + Diphosphate  (cytosol)
   Genes: cdsA [JCVISYN3A_0304]

5. PGSA, EC 2.7.8.5
   CDP-diacylglycerol + Glycerol 3-phosphate → CMP + H+ + phosphatidylglycerol 3-phosphate  (cytosol)
   Genes: pgsA [JCVISYN3A_0875]

6. PGPP, EC 3.1.3.27
   H2O + phosphatidylglycerol 3-phosphate → phosphatidylglycerol + Phosphate  (cytosol)
   Genes: pgpA [JCVISYN3A_0214]

7. Cardiolipin synthase, EC 2.7.8.-
   2 phosphatidylglycerol → cardiolipin + Glycerol  (cytosol)
   Genes: clsA [JCVISYN3A_0147]

8. Glycerol kinase, EC 2.7.1.30
   ATP + Glycerol → ADP + Glycerol 3-phosphate + H+  (cytosol)
   Genes: glpK [JCVISYN3A_0218]

9. APG3PAT, EC 2.3.1.n3
   acyl phosphate + Glycerol 3-phosphate → 1-acyl-glycerol 3-phosphate + Phosphate  (cytosol)
   Genes: plsY [JCVISYN3A_0117]

10. PAPA, EC 3.1.3.4
   H2O + phosphatidic acid → 1,2-diacylglycerol + Phosphate  (cytosol)

11. DAGGALT, EC 2.4.1.46
   1,2-diacylglycerol + UDP-galactofuranose → Gal-DAG + H+ + UDP  (cytosol)
   Genes: bcsB [JCVISYN3A_0114] or JCVISYN3A_0697

12. DAGPST, EC 2.4.1.-
   1,2-diacylglycerol + UDP-galactan → H+ + lipogalactan + UDP  (cytosol)
   Genes: bcsB [JCVISYN3A_0114]

13. 3',5'-bisphosphate nucleotidase, EC 3.1.3.7
   H2O + Adenosine 3',5'-bisphosphate → AMP + Phosphate  (cytosol)
   Genes: ytqI [JCVISYN3A_0139]

14. Fatty acid kinase
   ATP + fatty acid ⇌ ADP + acyl phosphate  (cytosol)
   Genes: fakA [JCVISYN3A_0420] and fakB [JCVISYN3A_0616] and fakB [JCVISYN3A_0617]

15. Phosphoglucomutase, EC 5.4.2.5
   D-Glucose 6-phosphate ⇌ D-Glucose 1-phosphate  (cytosol)
   Genes: deoB [JCVISYN3A_0733]

16. UTP-glucose-1-phosphate uridylyltransferase (irreversible), EC 2.7.7.9
   D-Glucose 1-phosphate + H+ + UTP ⇌ Diphosphate + UDP-glucose  (cytosol)
   Genes: galU [JCVISYN3A_0115]

17. UDPglucose 4-epimerase, EC 5.1.3.2
   UDP-glucose ⇌ UDP-galactose  (cytosol)
   Genes: galE [JCVISYN3A_0813]

18. UDPgalactopyranose mutase, EC 5.4.99.9
   UDP-galactose ⇌ UDP-galactofuranose  (cytosol)
   Genes: glf [JCVISYN3A_0814]

19. PSSYN, EC 2.4.1.-
   88 UDP-galactofuranose → 87 H+ + 87 UDP + UDP-galactan  (cytosol)
   Genes: bcsA [JCVISYN3A_0113]

Genes: plsX, acpS, acpA, plsC, plsY, ytqI, clsA, bcsB, JCVISYN3A_0697, cdsA, fakA, fakB, galU, glpK, deoB, pgpA, pgsA, bcsA, galE, glf

Subsystem: Lipid metabolism